EMBL GEMs Micromonospora rosaria DSM 803: Vitamins and Cofactor Biosynthesis
Organism: Micromonospora rosaria DSM 803
12 reactions and 12 genes.
The model file names no subsystems; reactions are grouped by the subsystem or pathway that their identifiers have in BiGG, VMH, KEGG or MetaCyc, so a group may be only a fragment of its pathway.

1. Acyl Carrier Protein Synthase, EC 3.6.1.-
   Coenzyme A + H2O => 2 H+ + Pantetheine 4'-phosphate + Adenosine 3',5'-bisphosphate  (cytosol)
   Genes: WP_067366192.1

2. Futalosine synthase
   Chorismate + H+ + IMP + Phosphoenolpyruvate => CO2 + 2 Phosphate + Pyruvate + Futalosine  (cytosol)
   Genes: WP_067361741.1

3. Futalosine hydrolase, EC 3.2.2.26
   H2O + Futalosine => Hypoxanthine + De-hypoxanthine futalosine  (cytosol)

4. Dehypoxanthinylfutalosine cyclase
   2 S-Adenosyl-L-methionine + 2 Flavodoxin reduced + De-hypoxanthine futalosine => 2 5'-Deoxyadenosine + 2 Flavodoxin semi oxidized + 2 L-Methionine + Cyclic de-hypoxanthine futalosine  (cytosol)
   Genes: WP_067361716.1 or WP_067372439.1

5. 1,4-dihydroxy-6-naphthoate synthase
   Cyclic de-hypoxanthine futalosine => 1,4-Dihydroxy-2-naphthoate + D-Glyceraldehyde  (cytosol)
   Genes: WP_067364307.1

6. Hydroxymethylpyrimidine kinase (CTP)
   4-Amino-5-hydroxymethyl-2-methylpyrimidine + CTP => 4-Amino-2-methyl-5-phosphomethylpyrimidine + CDP + H+  (cytosol)
   Genes: WP_067359641.1

7. Hydroxymethylpyrimidine kinase (UTP)
   4-Amino-5-hydroxymethyl-2-methylpyrimidine + UTP => 4-Amino-2-methyl-5-phosphomethylpyrimidine + H+ + UDP  (cytosol)
   Genes: WP_067359641.1

8. Hydroxymethylpyrimidine kinase (GTP)
   4-Amino-5-hydroxymethyl-2-methylpyrimidine + GTP => 4-Amino-2-methyl-5-phosphomethylpyrimidine + GDP + H+  (cytosol)
   Genes: WP_067359641.1

9. Phosphopantothenate-cysteine ligase, EC 6.3.2.5
   D-4'-Phosphopantothenate + CTP + L-Cysteine => N-((R)-4-Phosphopantothenoyl)-L-cysteine + CDP + H+ + Phosphate  (cytosol)
   Genes: WP_067361558.1 or WP_067373932.1 or WP_083978897.1

10. Oxygen Independent coproporphyrinogen-III oxidase
   2 S-Adenosyl-L-methionine + Coproporphyrinogen III + 2 Nicotinamide adenine dinucleotide phosphate - reduced + 2 Ferredoxin (oxidized form 4:2) => 2 CO2 + 2 5'-Deoxyadenosine + 2 H+ + 2 L-Methionine + 2 Nicotinamide adenine dinucleotide phosphate + Protoporphyrinogen IX + 2 Ferredoxin (reduced form 4:2)  (cytosol)
   Genes: WP_067367207.1

11. 2C-methyl-D-erythritol 2,4 cyclodiphosphate dehydratase
   2-C-methyl-D-erythritol 2,4-cyclodiphosphate + H+ + Ferredoxin (reduced form 4:2) => 1-hydroxy-2-methyl-2-(E)-butenyl 4-diphosphate + H2O + Ferredoxin (oxidized form 4:2)  (cytosol)
   Genes: WP_067369580.1

12. Protoporphyrinogen oxidase (anaerobic, FAD)
   3 Flavin adenine dinucleotide oxidized + Protoporphyrinogen IX => 3 Flavin adenine dinucleotide reduced + Protoporphyrin  (cytosol)
   Genes: WP_067364512.1

Genes: WP_067366192.1, WP_067367207.1, WP_067364307.1, WP_067361716.1, WP_067372439.1, WP_067361741.1, WP_067359641.1, WP_067369580.1, WP_067361558.1, WP_067373932.1, WP_083978897.1, WP_067364512.1